One subsystem of AGORA2 Enterobacter asburiae LF7a, a genome-scale metabolic model of Enterobacter asburiae LF7a, version 2.01: 9 reactions and 23 genes.

1. Formate Dehydrogenase, EC 1.2.1.2
   Formate + NAD+ → CO2 + NADH  (cytosol)
   Genes: (g.27062.CDS.2669 or g.27062.CDS.2698) or (g.27062.CDS.2155 or g.27062.CDS.2066 or g.27062.CDS.2812) or g.27062.CDS.2134 or g.27062.CDS.2175 or (g.27062.CDS.4570 or g.27062.CDS.2430 or g.27062.CDS.4550 or g.27062.CDS.4549) or g.27062.CDS.4076 or g.27062.CDS.4636 or g.27062.CDS.4004
   Rhea 15988; KEGG R00519; MetaNetX MNXR99475

2. Glycolaldehyde Dehydrogenase, EC 1.2.1.21
   glycolaldehyde + H2O + NAD+ → glycolate + 2 H+ + NADH  (cytosol)
   Genes: g.27062.CDS.2616
   Rhea 20004; KEGG R01333; MetaNetX MNXR100060

3. Glycoaldehyde:CO2 ligase, EC 4.1.1.40
   CO2 + glycolaldehyde → H+ + 3-hydroxypyruvate  (cytosol)
   Genes: g.27062.CDS.2326
   MetaNetX MNXR3013

4. Glyoxylate synthase, reversible, EC 2.3.3.9
   CoA + H+ + L-malate ⇌ Acetyl-CoA + glyoxylate + H2O  (cytosol)
   Genes: 640513.3.400_44.peg
   MetaNetX MNXR3388

5. Glyoxylate Oxidase
   glyoxylate + H2O + NAD+ → 2 H+ + NADH + oxalate(2-)  (cytosol)
   Genes: g.27062.CDS.936 or g.27062.CDS.1870
   MetaNetX MNXR100304

6. Phosphoglycolate Phosphatase, EC 3.1.3.18
   2-phosphonatoglycolate(3-) + H2O → glycolate + phosphate  (cytosol)
   Genes: g.27062.CDS.4048
   MetaNetX MNXR4193

7. tartronate semialdehyde reductase irreversible
   2-Hydroxy-3-oxopropanoate + H+ + NADH → D-glycerate + NAD+  (cytosol)
   Genes: g.27062.CDS.3906 or g.27062.CDS.3906

8. Glycerate Kinase, EC 2.7.1.165, 2.7.1.31
   ATP + D-glycerate → D-Glycerate 2-phosphate + ADP + H+  (cytosol)
   Genes: g.27062.CDS.2800 or g.27062.CDS.3703
   KEGG R08572; MetaNetX MNXR100329

9. tartronate semialdehyde reductase, NADP, EC 1.1.1.60
   2-Hydroxy-3-oxopropanoate + H+ + NADPH ⇌ D-glycerate + NADP+  (cytosol)
   Genes: g.27062.CDS.3906 or g.27062.CDS.3906
   MetaNetX MNXR6034

Genes: g.27062.CDS.2669, g.27062.CDS.2698, g.27062.CDS.2155, g.27062.CDS.2066, g.27062.CDS.2812, g.27062.CDS.2134, g.27062.CDS.2175, g.27062.CDS.4570, g.27062.CDS.2430, g.27062.CDS.4550, g.27062.CDS.4549, g.27062.CDS.4076, g.27062.CDS.4636, g.27062.CDS.4004, g.27062.CDS.2616, g.27062.CDS.2326, g.27062.CDS.936, g.27062.CDS.1870, 640513.3.400_44.peg, g.27062.CDS.2800, g.27062.CDS.3703, g.27062.CDS.4048, g.27062.CDS.3906

Subsystem: Glyoxylate and dicarboxylate metabolism